Organism: Changpingibacter yushuensis JY-X040, genome GCF_014041995.1 (Actinomycetota); 9 of 18 orthologous groups of one pathway present.

- GlpA, Glycerol-3-phosphate dehydrogenase (COG0578; EC 1.1.5.3): H2O17_RS09840 (WP_182049510.1, 542 aa)
- DAK1, Dihydroxyacetone kinase (COG2376; EC 2.7.1.29;EC 2.7.1.121): H2O17_RS08315 (WP_182049263.1, 207 aa), H2O17_RS08320 (WP_182049264.1, 332 aa), H2O17_RS10255 (WP_182049580.1, 571 aa)
- Dxr, 1-deoxy-D-xylulose 5-phosphate reductoisomerase (COG0743; EC 1.1.1.267): H2O17_RS08150 (WP_182049234.1, 426 aa)
- IspA, Geranylgeranyl pyrophosphate synthase (COG0142; EC 2.5.1.10): H2O17_RS07125 (WP_182049061.1, 362 aa), H2O17_RS09675 (WP_182051029.1, 316 aa)
- IspD, 2-C-methyl-D-erythritol 4-phosphate cytidylyltransferase (COG1211; EC 2.7.7.60): H2O17_RS01045 (WP_182049947.1, 244 aa)
- IspE, 4-diphosphocytidyl-2-C-methyl-D-erythritol 2-phosphate synthase (COG1947; EC 2.7.1.148): H2O17_RS01775 (WP_182050065.1, 303 aa)
- IspF, 2-C-methyl-D-erythritol 2,4-cyclodiphosphate synthase (COG0245; EC 4.6.1.12): H2O17_RS01050 (WP_182049948.1, 157 aa)
- IspG, 4-hydroxy-3-methylbut-2-enyl diphosphate synthase IspG/GcpE (COG0821; EC 1.17.7.1;EC 1.17.7.3): H2O17_RS08140 (WP_182050998.1, 381 aa)
- IspH, 4-Hydroxy-3-methylbut-2-enyl diphosphate reductase IspH (COG0761; EC 1.17.7.4): H2O17_RS01990 (WP_182050101.1, 385 aa)
Not found in this genome: GpsA (COG0240), GldA (COG0371), PksG (COG3425), HMG1 (COG1257), ERG12 (COG1577), ERG8 (COG3890), MVD1 (COG3407), Idi (COG1443), LldD (COG1304)

Pathway or system: Isoprenoid biosynthesis.
